Acetyl-CoA biosynthesis in Candidatus Defluviicoccus seviourii

Class: Metabolic intermediate biosynthesis. Proteins placed by automatic annotation (unreviewed entries).

Sub-pathway: acetyl-CoA from acetate
Step 1 of 2: acetate kinase (EC 2.7.2.1). Genes: ackA (DF3PA_280019, A0A564WE45), ackA (DF3PA_60101, A0A564WGN8)
  acetate + ATP = acetyl phosphate + ADP [RHEA:11352]
